L-arginine biosynthesis in Commensalibacter melissae

Class: Amino-acid biosynthesis. Proteins placed by automatic annotation (unreviewed entries).

Sub-pathway: N(2)-acetyl-L-ornithine from L-glutamate
Step 1 of 4: amino-acid N-acetyltransferase (EC 2.3.1.1); glutamate N-acetyltransferase (EC 2.3.1.35). Genes: argJ (DK869_04405, A0A318N148)
  L-glutamate + acetyl-CoA = N-acetyl-L-glutamate + CoA + H(+) [RHEA:24292]
  N(2)-acetyl-L-ornithine + L-glutamate = N-acetyl-L-glutamate + L-ornithine [RHEA:15349]
Step 2 of 4: acetylglutamate kinase (EC 2.7.2.8). Genes: argB (DK869_01005, A0A318MYG1)
  N-acetyl-L-glutamate + ATP = N-acetyl-L-glutamyl 5-phosphate + ADP [RHEA:14629]
Step 3 of 4: N-acetyl-gamma-glutamyl-phosphate reductase (EC 1.2.1.38). Genes: argC (DK869_07395, A0A318MVQ1)
  N-acetyl-L-glutamate 5-semialdehyde + phosphate + NADP(+) = N-acetyl-L-glutamyl 5-phosphate + NADPH + H(+) [RHEA:21588]
Step 4 of 4: acetylornithine transaminase (EC 2.6.1.11). Genes: argD (DK869_01800, A0A318MYH8)
  N(2)-acetyl-L-ornithine + 2-oxoglutarate = N-acetyl-L-glutamate 5-semialdehyde + L-glutamate [RHEA:18049]

Sub-pathway: carbamoyl phosphate from bicarbonate
Step 1 of 1: carbamoyl-phosphate synthase (glutamine-hydrolyzing) (EC 6.3.5.5). Genes: carA (DK869_02265, A0A318MZ32)
  hydrogencarbonate + L-glutamine + 2 ATP + H2O = carbamoyl phosphate + L-glutamate + 2 ADP + phosphate + 2 H(+) [RHEA:18633]
  L-glutamine + H2O = L-glutamate + NH4(+) [RHEA:15889]
Step 1 of 1: carbamoyl-phosphate synthase (glutamine-hydrolyzing) (EC 6.3.5.5); carbamoyl-phosphate synthase (ammonia) (EC 6.3.4.16). Genes: carB (DK869_02270, A0A318MYR9)
  hydrogencarbonate + L-glutamine + 2 ATP + H2O = carbamoyl phosphate + L-glutamate + 2 ADP + phosphate + 2 H(+) [RHEA:18633]
  hydrogencarbonate + NH4(+) + 2 ATP = carbamoyl phosphate + 2 ADP + phosphate + 2 H(+) [RHEA:18029]

Sub-pathway: L-arginine from L-ornithine and carbamoyl phosphate
Step 2 of 3: argininosuccinate synthase (EC 6.3.4.5). Genes: argG (DK869_08125, A0A318MZQ7)
  L-citrulline + L-aspartate + ATP = 2-(N(omega)-L-arginino)succinate + AMP + diphosphate + H(+) [RHEA:10932]
Step 3 of 3: argininosuccinate lyase (EC 4.3.2.1). Genes: argH (DK869_00905, A0A318MZF2)
  2-(N(omega)-L-arginino)succinate = fumarate + L-arginine [RHEA:24020]
